RNA degradation - Cyanobacterium endosymbiont of Rhopalodia gibberula
KEGG pathway cer03018
Organism: Cyanobacterium endosymbiont of Rhopalodia gibberula (Prokaryotes > Bacteria > Cyanobacteriota > unclassified Cyanobacteria)
The steps and any description are KEGG's general ones. This genome's genes are matched to them by orthology.
Class: Genetic Information Processing > Folding, sorting and degradation

The correct processing, quality control and turnover of cellular RNA molecules are critical to many aspects in the expression of genetic information. In eukaryotes, two major pathways of mRNA decay exist and both pathways are initiated by poly(A) shortening of the mRNA. In the 5' to 3' pathway, this is followed by decapping which then permits the 5' to 3' exonucleolytic degradation of transcripts. In the 3' to 5' pathway, the exosome, a large multisubunit complex, plays a key role. The exosome exists in archaeal cells, too. In bacteria, endoribonuclease E, a key enzyme involved in RNA decay and processing, organizes a protein complex called degradosome. RNase E or R interacts with the phosphate-dependent exoribonuclease polynucleotide phosphorylase, DEAD-box helicases, and additional factors in the RNA-degrading complex.

Genes
- rne (RGRSB_0901): ribonuclease E [K08300; EC 3.1.26.12]
- eno (RGRSB_1797): phosphopyruvate hydratase [K01689; EC 4.2.1.11]
- pnp (RGRSB_0586): polynucleotide phosphorylase/polyadenylase [K00962; EC 2.7.7.8]
- RGRSB_1315: putative transport protein [K12573; EC 3.1.13.1]
- deaD (RGRSB_1371): ATP-dependent RNA helicase [K05592; EC 5.6.2.7]
- RGRSB_1477: ATP-requiring DNA helicase [K03654; EC 5.6.2.4]
- RGRSB_0659: RNA-metabolising metallo-beta-lactamase [K12574; EC 3.1.-.-]
- dnaK2 (RGRSB_1713): molecular chaperone DnaK [K04043]
- dnaK (RGRSB_0532): molecular chaperone DnaK [K04043]
- groEL2 (RGRSB_1884): chaperonin GroEL [K04077; EC 5.6.1.7]
- groEL1 (RGRSB_1413): chaperonin GroEL [K04077; EC 5.6.1.7]
- ppk (RGRSB_0216): polyphosphate kinase [K00937; EC 2.7.4.1]
